AGORA2 Cryocola sp 340MFSha3 1: Thiamine metabolism
Organism: Cryocola sp 340MFSha3 1
3 reactions and 5 genes.

reaction | equation | compartment | EC | gene rule | PMID
THZPSN: thiazole phosphate synthesis | ATP + L-cysteine + 1-deoxy-D-xylulose 5-phosphate + L-tyrosine -> 4-Hydroxy-benzyl alcohol + 4-Methyl-5-(2-phosphoethyl)-thiazole + L-alanine + AMP + CO2 + H2O + H+ + Diphosphate | cytosol | - | unknown gene and H284_RS0103505 and unknown gene and (H284_RS0117405 or H284_RS0101950 or H284_RS0117695) and unknown genes | -
TMDPK: Thiamin Pyrophosphokinase (Ec 2.7.6.2) | ATP + Thiamin -> AMP + H+ + Thiamine diphosphate | cytosol | 2.7.6.2 | - | -
TMPK: thiamine-phosphate kinase | ATP + Thiamin monophosphate -> ADP + Thiamine diphosphate | cytosol | 2.7.4.16 | H284_RS0102275 | -

Genes: H284_RS0103505, H284_RS0117405, H284_RS0101950, H284_RS0117695, H284_RS0102275